S-adenosyl-L-methionine biosynthesis in Neisseria animalis

Class: Amino-acid biosynthesis. Proteins placed by automatic annotation (unreviewed entries).

Sub-pathway: S-adenosyl-L-methionine from L-methionine
Step 1 of 1: methionine adenosyltransferase (EC 2.5.1.6). Genes: metK (D0T90_07765, A0A5P3MTI5)
  L-methionine + ATP + H2O = S-adenosyl-L-methionine + phosphate + diphosphate [RHEA:21080]
